Phytohormone action
Aquilegia oxysepala, MapMan bin assignment (PLAZA 5.0)

Identifier: 11
Child terms with annotated genes: Phytohormone action > abscisic acid (33); Phytohormone action > signalling peptides (126); Phytohormone action > auxin (67); Phytohormone action > brassinosteroid (30); Phytohormone action > cytokinin (47); Phytohormone action > ethylene (28); Phytohormone action > gibberellin (34); Phytohormone action > jasmonic acid (21); Phytohormone action > salicylic acid (5); Phytohormone action > strigolactone (19)

Phytohormone action > abscisic acid (33):
Aqoxy3G04095, Aqoxy3G02358, Aqoxy7G01896, Aqoxy3G00271, Aqoxy5G03171, Aqoxy3G04096, Aqoxy5G01234, Aqoxy4G00328, Aqoxy5G04194, Aqoxy1G00558, Aqoxy1G00897, Aqoxy2G00152, Aqoxy1G01295, Aqoxy1G00642, Aqoxy1G04049, Aqoxy6G01319, Aqoxy1G00408, Aqoxy2G00787, Aqoxy3G00183, Aqoxy3G00813, Aqoxy4G00004, Aqoxy2G02263, Aqoxy7G04170, Aqoxy1G03063, Aqoxy7G00970,
Aqoxy7G01141, Aqoxy5G01226, Aqoxy3G03262, Aqoxy1G01551_Aqoxy1G01552, Aqoxy3G00780, Aqoxy1G00373, Aqoxy3G02194, Aqoxy1G03795

Phytohormone action > signalling peptides (126):
Aqoxy1G01175, Aqoxy1G01378, Aqoxy1G01386, Aqoxy1G01574, Aqoxy1G01912, Aqoxy1G01972, Aqoxy1G01996, Aqoxy1G02283, Aqoxy1G02362, Aqoxy1G02379, Aqoxy1G02389, Aqoxy1G02602, Aqoxy1G03059, Aqoxy1G03430, Aqoxy1G03432, Aqoxy1G03749, Aqoxy1G03851, Aqoxy1G04147, Aqoxy1G04148, Aqoxy2G00104, Aqoxy2G00291, Aqoxy2G00445, Aqoxy2G00733, Aqoxy2G01397, Aqoxy2G02018,
Aqoxy2G02269, Aqoxy2G02724, Aqoxy2G02986, Aqoxy2G03459, Aqoxy2G03846, Aqoxy2G03917, Aqoxy2G03923, Aqoxy2G04065, Aqoxy367s001, Aqoxy3G00299, Aqoxy3G00384, Aqoxy3G00550, Aqoxy3G00848, Aqoxy3G00900, Aqoxy3G00901, Aqoxy3G01098, Aqoxy3G01667, Aqoxy3G01943, Aqoxy3G01944, Aqoxy3G02833, Aqoxy3G02849, Aqoxy3G02894, Aqoxy3G03042, Aqoxy3G03088, Aqoxy3G03089,
Aqoxy3G03187, Aqoxy3G03494, Aqoxy3G03777, Aqoxy3G03898, Aqoxy3G04217, Aqoxy3G04323, Aqoxy4G00123, Aqoxy4G00224, Aqoxy4G00483, Aqoxy4G00615, Aqoxy4G01171, Aqoxy4G01347, Aqoxy4G01348, Aqoxy4G01372, Aqoxy4G01491, Aqoxy4G01492, Aqoxy4G02306, Aqoxy4G02324, Aqoxy4G02364, Aqoxy4G03024, Aqoxy4G03089, Aqoxy4G03290, Aqoxy5G00069, Aqoxy5G00193, Aqoxy5G00406,
Aqoxy5G00719, Aqoxy5G00895, Aqoxy5G00922, Aqoxy5G01138, Aqoxy5G01213, Aqoxy5G01556, Aqoxy5G01883_Aqoxy5G01884, Aqoxy5G02057, Aqoxy5G02596, Aqoxy5G03250, Aqoxy5G03814, Aqoxy5G03842_Aqoxy5G03843, Aqoxy5G03913, Aqoxy6G00089, Aqoxy6G00436, Aqoxy6G00456, Aqoxy6G00503, Aqoxy6G00752, Aqoxy6G01380, Aqoxy6G01381, Aqoxy6G01382, Aqoxy6G01491, Aqoxy6G01494, Aqoxy6G01496, Aqoxy6G01497,
Aqoxy6G01533, Aqoxy6G01918, Aqoxy6G02406, Aqoxy6G02704, Aqoxy6G02801, Aqoxy6G02843, Aqoxy6G02858, Aqoxy7G00245, Aqoxy7G00381, Aqoxy7G00400, Aqoxy7G00573, Aqoxy7G00746, Aqoxy7G01040, Aqoxy7G01180, Aqoxy7G01981, Aqoxy7G02020, Aqoxy7G03227, Aqoxy7G03228, Aqoxy7G03229, Aqoxy7G03230, Aqoxy7G03231, Aqoxy7G03558, Aqoxy7G03657, Aqoxy7G03687, Aqoxy7G03721,
Aqoxy7G04200

Phytohormone action > auxin (67):
Aqoxy179s003, Aqoxy1G00413, Aqoxy1G02848, Aqoxy1G03754, Aqoxy1G03891, Aqoxy1G03965, Aqoxy2G00177, Aqoxy2G00692, Aqoxy2G02441, Aqoxy2G03094, Aqoxy2G03129, Aqoxy2G03296, Aqoxy2G03532, Aqoxy2G03534, Aqoxy2G03752, Aqoxy2G04058, Aqoxy3G00068, Aqoxy3G00128, Aqoxy3G00196, Aqoxy3G00699, Aqoxy3G00754, Aqoxy3G02078, Aqoxy3G02806, Aqoxy3G02820, Aqoxy3G02822,
Aqoxy3G02828, Aqoxy3G03130, Aqoxy3G03333_Aqoxy3G03334, Aqoxy3G03752, Aqoxy3G03976, Aqoxy4G01162, Aqoxy4G02618, Aqoxy4G03317, Aqoxy5G00084, Aqoxy5G00347, Aqoxy5G00348, Aqoxy5G00613, Aqoxy5G00805, Aqoxy5G00956, Aqoxy5G01340, Aqoxy5G01672, Aqoxy5G01834, Aqoxy5G01946, Aqoxy5G02247, Aqoxy5G03207, Aqoxy6G00352, Aqoxy6G00624, Aqoxy6G01055, Aqoxy6G01473, Aqoxy6G03028,
Aqoxy6G03029, Aqoxy6G03030, Aqoxy6G03031, Aqoxy7G00769, Aqoxy7G01404, Aqoxy7G01530, Aqoxy7G01672, Aqoxy7G01876, Aqoxy7G01877, Aqoxy7G01920, Aqoxy7G02085, Aqoxy7G02294, Aqoxy7G02673, Aqoxy7G02912, Aqoxy7G03596, Aqoxy7G03658, Aqoxy7G03792

Phytohormone action > brassinosteroid (30):
Aqoxy1G02079, Aqoxy1G00775, Aqoxy3G02468, Aqoxy7G00342, Aqoxy6G01353, Aqoxy2G00623, Aqoxy6G01209, Aqoxy4G02987, Aqoxy6G01094, Aqoxy4G00287, Aqoxy5G01252, Aqoxy5G01654, Aqoxy7G02047, Aqoxy1G01967, Aqoxy4G00373, Aqoxy3G00510, Aqoxy1G01628, Aqoxy3G03734, Aqoxy6G00496, Aqoxy4G02597, Aqoxy6G01761, Aqoxy1G00636, Aqoxy6G00411, Aqoxy6G01026, Aqoxy3G04038,
Aqoxy1G02014, Aqoxy7G01420, Aqoxy5G01047, Aqoxy4G00217, Aqoxy5G04138

Phytohormone action > cytokinin (47):
Aqoxy2G03260, Aqoxy6G01212, Aqoxy7G04032, Aqoxy2G00363, Aqoxy5G03326, Aqoxy2G01327, Aqoxy5G03591, Aqoxy7G01417, Aqoxy5G00425, Aqoxy4G02827, Aqoxy1G00307, Aqoxy1G00354, Aqoxy2G01548, Aqoxy5G01055, Aqoxy3G00279, Aqoxy6G00242, Aqoxy3G03144, Aqoxy3G01383, Aqoxy2G03173, Aqoxy4G00845, Aqoxy2G00228, Aqoxy4G00843, Aqoxy5G01523, Aqoxy1G00336, Aqoxy2G00232,
Aqoxy4G02670, Aqoxy4G03108, Aqoxy1G00451, Aqoxy5G00588, Aqoxy7G01165, Aqoxy1G01264, Aqoxy7G03478, Aqoxy6G01791, Aqoxy1G04037, Aqoxy4G02855, Aqoxy2G02779, Aqoxy7G02286, Aqoxy1G00305, Aqoxy1G00255, Aqoxy1G00218, Aqoxy7G01416, Aqoxy4G02228, Aqoxy2G02846, Aqoxy3G03858, Aqoxy3G04231, Aqoxy3G00009, Aqoxy3G04024

Phytohormone action > ethylene (28):
Aqoxy7G01228, Aqoxy1G00937, Aqoxy2G03607, Aqoxy7G01246, Aqoxy6G01226, Aqoxy4G02446, Aqoxy3G00627, Aqoxy3G01561, Aqoxy5G01826, Aqoxy6G02816, Aqoxy5G04076, Aqoxy6G00311, Aqoxy1G01208, Aqoxy2G00022, Aqoxy3G03896, Aqoxy6G02943, Aqoxy1G02911, Aqoxy5G04075, Aqoxy1G00902, Aqoxy3G02057, Aqoxy1G04179, Aqoxy5G00281, Aqoxy1G00371, Aqoxy4G03046, Aqoxy1G01267,
Aqoxy5G00404, Aqoxy7G01267, Aqoxy2G02871

Phytohormone action > gibberellin (34):
Aqoxy1G01042 Aqoxy1G01701 Aqoxy1G03486 Aqoxy1G03723 Aqoxy1G03940 Aqoxy1G03943 Aqoxy1G03946 Aqoxy2G00558 Aqoxy2G01481 Aqoxy2G01611 Aqoxy2G02634 Aqoxy2G03166 Aqoxy2G03288 Aqoxy3G00062 Aqoxy3G00320 Aqoxy3G00321 Aqoxy3G01673 Aqoxy3G02466 Aqoxy3G03951 Aqoxy3G04100 Aqoxy4G00495 Aqoxy4G02235 Aqoxy5G01137 Aqoxy5G03248 Aqoxy6G00921
Aqoxy6G01820 Aqoxy6G02847 Aqoxy7G00508 Aqoxy7G01108 Aqoxy7G01313 Aqoxy7G01387 Aqoxy7G01900 Aqoxy7G01957 Aqoxy7G03972

Phytohormone action > jasmonic acid (21):
Aqoxy3G00369, Aqoxy7G00150, Aqoxy5G01751, Aqoxy3G02817, Aqoxy4G02665, Aqoxy4G02666, Aqoxy7G00326, Aqoxy5G01750, Aqoxy4G02824, Aqoxy5G01752, Aqoxy1G00193_Aqoxy1G00194, Aqoxy5G01056, Aqoxy4G00281, Aqoxy5G03487, Aqoxy6G00619, Aqoxy3G02921, Aqoxy5G03407, Aqoxy3G02711, Aqoxy7G01011, Aqoxy2G01291, Aqoxy7G04077

Phytohormone action > salicylic acid (5):
Aqoxy1G03906, Aqoxy3G03280, Aqoxy5G01502, Aqoxy5G01503, Aqoxy7G04025

Phytohormone action > strigolactone (19):
Aqoxy7G01484 Aqoxy1G03982 Aqoxy6G02642 Aqoxy1G01632 Aqoxy7G02882 Aqoxy7G01485 Aqoxy1G03410 Aqoxy7G01823 Aqoxy1G02044 Aqoxy7G01483 Aqoxy2G03493 Aqoxy5G04142 Aqoxy2G03047 Aqoxy2G00878 Aqoxy7G03186 Aqoxy7G04027 Aqoxy3G01972 Aqoxy4G02667 Aqoxy3G01962
